UDP-alpha-D-glucuronate biosynthesis in Rothia nasimurium

Class: Nucleotide-sugar biosynthesis. Proteins placed by automatic annotation (unreviewed entries).

Sub-pathway: UDP-alpha-D-glucuronate from UDP-alpha-D-glucose
Step 1 of 1: UDP-glucose 6-dehydrogenase (EC 1.1.1.22). Genes: A7979_02520 (A0A1Y1RPW2)
  UDP-alpha-D-glucose + 2 NAD(+) + H2O = UDP-alpha-D-glucuronate + 2 NADH + 3 H(+) [RHEA:23596]
